Organism: Pseudomonas fluorescens SBW25
Source: PFLU216595Cyc 22.5 (computationally predicted pathway/genome database)

Steps:
1. (indole-3-yl)acetonitrile + 2 H2O => (indol-3-yl)acetate + ammonium (EC 3.5.5.1)
   enzyme: nitrilase, encoded by PFLU_RS13220

Genes (1): PFLU_RS13220

Pathway name: indole-3-acetate biosynthesis V (bacteria and fungi)

Identifier: PWY-5026
Synonyms: IAA biosynthesis V (bacteria and fungi)
Pathway class: Auxin Biosynthesis
Evidence: computational
